# Cobalamin transport and metabolism - Thalassotalea psychrophila
KEGG pathway tpsy04980
Organism: Thalassotalea psychrophila (Prokaryotes > Bacteria > other Gammaproteobacteria > Thalassotalea)
Projected from a reference pathway through KEGG orthologs, so not all of it need apply to this organism.
Only part of this genome's gene assignments is listed here.
Class: Organismal Systems > Digestive system

[Genes]
  metH (RGQ13_15065): (GenBank) methionine synthase [K00548; EC 2.1.1.13]
